# Ppil2
Organism: Mus musculus (translated from human by orthology)
Identifier: Q9D787
Protein name: RING-type E3 ubiquitin-protein ligase PPIL2

Regulation collected from pathway and interaction resources:
Gata3 (Trans-acting T-cell-specific transcription factor GATA-3) induces transcription of Ppil2 [HTRI, HTRIdb, DoRothEA confidence D; PMID 19735555]
Binding partners, no direction known: Znf830 [HINT, IntAct, Lit-BM-17; PMID 33961781, 36092721, 22365833]